MapMan bin: Vesicle trafficking > endocytic trafficking > ubiquitylated cargo adaptation > cargo deubiquitination > deubiquitinase (AMSH)
Species: Miscanthus sinensis
Database: MapMan bin assignment (PLAZA 5.0)
Identifier: 22.4.3.2.1
Parent bin: Vesicle trafficking > endocytic trafficking > ubiquitylated cargo adaptation > cargo deubiquitination

Genes assigned to this bin (6):
- Misin05G227400
- Misin06G138300
- Misin06G151700
- MisinT319500
- MisinT405000
- Misin05G157300
